Organism: Vibrio aquimaris. Proteins placed by automatic annotation (unreviewed entries).

Sub-pathway: 1,4-dihydroxy-2-naphthoate from chorismate
Step 1 of 7: isochorismate synthase (EC 5.4.4.2). Genes: menF (FIV01_09680, A0A5P9CKG0)
  chorismate = isochorismate [RHEA:18985]
Step 2 of 7: 2-succinyl-5-enolpyruvyl-6-hydroxy-3-cyclohexene-1-carboxylic-acid synthase (EC 2.2.1.9). Genes: menD (FIV01_09675, A0A5P9CKC4)
  isochorismate + 2-oxoglutarate + H(+) = 5-enolpyruvoyl-6-hydroxy-2-succinyl-cyclohex-3-ene-1-carboxylate + CO2 [RHEA:25593]
Step 3 of 7: 2-succinyl-6-hydroxy-2,4-cyclohexadiene-1-carboxylate synthase (EC 4.2.99.20). Genes: menH (FIV01_09670, A0A5P9CKB8)
  5-enolpyruvoyl-6-hydroxy-2-succinyl-cyclohex-3-ene-1-carboxylate = (1R,6R)-6-hydroxy-2-succinyl-cyclohexa-2,4-diene-1-carboxylate + pyruvate [RHEA:25597]
Step 4 of 7: o-succinylbenzoate synthase (EC 4.2.1.113). Genes: menC (FIV01_09660, A0A5P9CM85)
  (1R,6R)-6-hydroxy-2-succinyl-cyclohexa-2,4-diene-1-carboxylate = 2-succinylbenzoate + H2O [RHEA:10196]
Step 6 of 7: 1,4-dihydroxy-2-naphthoyl-CoA synthase (EC 4.1.3.36). Genes: menB (FIV01_09665, A0A5P9CL32)
  2-succinylbenzoyl-CoA + H(+) = 1,4-dihydroxy-2-naphthoyl-CoA + H2O [RHEA:26562]

Pathway: 1,4-dihydroxy-2-naphthoate biosynthesis (quinol/quinone metabolism) in Vibrio aquimaris.
